Pathway: Glutathione metabolism - Procambarus clarkii (red swamp crayfish)
KEGG pathway pcla00480
Organism: Procambarus clarkii (red swamp crayfish) (Eukaryotes > Animals > other Arthropods > Crustaceans)
Genes are placed on KEGG's reference pathway by orthology. The organism may not use every step.
Class: Metabolism > Metabolism of other amino acids

Glutathione biosynthesis, glutamate => glutathione (module M00118, complete in this genome)
1) L-Glutamate => gamma-L-Glutamyl-L-cysteine. ATP + L-Glutamate + L-Cysteine <=> ADP + Orthophosphate + gamma-L-Glutamyl-L-cysteine (R00894, EC 6.3.2.2). Catalysed by glutamate---cysteine ligase catalytic subunit: Gclc (123772466); glutamate---cysteine ligase regulatory subunit: Gclm (123762345).
2) gamma-L-Glutamyl-L-cysteine => Glutathione. ATP + gamma-L-Glutamyl-L-cysteine + Glycine <=> ADP + Orthophosphate + Glutathione (R00497, EC 6.3.2.3). Catalysed by glutathione synthase: 123766293.

Further reactions
  gamma-L-Glutamyl-L-cysteine => L-Cysteine + 5-Oxoproline. gamma-L-Glutamyl-L-cysteine <=> 5-Oxoproline + L-Cysteine (R02743, EC 4.3.2.9). Catalysed by gamma-glutamylcyclotransferase: 123774182.
  5-Oxoproline => L-Glutamate. ATP + 5-Oxoproline + 2 H2O <=> ADP + Orthophosphate + L-Glutamate (R00251, EC 3.5.2.9). Catalysed by 5-oxoprolinase (ATP-hydrolysing): 123762248.
  Glutathione => Glutathione disulfide. Hydrogen peroxide + 2 Glutathione <=> Glutathione disulfide + 2 H2O (R00274, EC 1.11.1.9). Catalysed by glutathione peroxidase: 123761733, 123765860.
  Glutathione => Cys-Gly + L-Glutamate. Glutathione + H2O <=> Cys-Gly + L-Glutamate (R00494, EC 3.4.19.13). Catalysed by gamma-glutamyltranspeptidase / glutathione hydrolase: 123763961; gamma-glutamyltranspeptidase / glutathione hydrolase / leukotriene-C4 hydrolase: 123761036, 123761037.
  Cys-Gly => Glycine + L-Cysteine. Cys-Gly + H2O <=> L-Cysteine + Glycine (R00899, EC 3.4.11.1, 3.4.11.2). Catalysed by leucyl aminopeptidase: Dip-B (123763581); aminopeptidase N: 123745613, 123751582, 123751612, 123751624, 123751753, 123751771, 123765533, 123773691, 123773692, 138369613.
  Glutathione + L-Amino acid => (5-L-Glutamyl)-L-amino acid + Cys-Gly. Glutathione + L-Amino acid <=> Cys-Gly + (5-L-Glutamyl)-L-amino acid (R01262, EC 2.3.2.2). Catalysed by gamma-glutamyltranspeptidase / glutathione hydrolase: 123763961; gamma-glutamyltranspeptidase / glutathione hydrolase / leukotriene-C4 hydrolase: 123761036, 123761037.
  (5-L-Glutamyl)-L-amino acid <=> 5-Oxoproline + L-Amino acid (R03749, EC 4.3.2.9). Catalysed by gamma-glutamylcyclotransferase: 123774182.
  Glutathione => Glutathione disulfide. Insulin + 2 Glutathione <=> Reduced insulin + Glutathione disulfide (R02824, EC 1.8.4.2). Catalysed by protein-disulfide reductase (glutathione): 123750508.
  R-S-Glutathione => R-S-Cysteinylglycine + L-Glutamate. R-S-Glutathione + H2O <=> R-S-Cysteinylglycine + L-Glutamate (R03916, EC 2.3.2.2). Catalysed by gamma-glutamyltranspeptidase / glutathione hydrolase: 123763961; gamma-glutamyltranspeptidase / glutathione hydrolase / leukotriene-C4 hydrolase: 123761036, 123761037.
  R-S-Cysteinylglycine => S-Substituted L-cysteine + Glycine. R-S-Cysteinylglycine + H2O <=> S-Substituted L-cysteine + Glycine (R04951, EC 3.4.11.1, 3.4.11.2). Catalysed by leucyl aminopeptidase: Dip-B; aminopeptidase N: 123745613, 123751582, 123751612, 123751624, 123751753, 123751771, 123765533, 123773691, 123773692, 138369613.
  Glutathione => Glutathione disulfide. Protein dithiol + Glutathione disulfide <=> Protein disulfide + 2 Glutathione (R03915, EC 1.8.4.2). Catalysed by protein-disulfide reductase (glutathione): 123750508.
  Glutathione <=> Cys-Gly + 5-Oxoproline (R11861, EC 4.3.2.7). Catalysed by glutathione-specific gamma-glutamylcyclotransferase: 123759318.
  Glutathione => Glutathione disulfide. 2 Glutathione + ROOH <=> Glutathione disulfide + H2O + ROH (R12578, EC 1.11.1.27). Catalysed by peroxiredoxin 6: 123770650.
  Spermidine => Spermine. S-Adenosylmethioninamine + Spermidine <=> 5'-Methylthioadenosine + Spermine (R02869, EC 2.5.1.22). Catalysed by spermine synthase: Sms (123764823).
  Tryparedoxin => Tryparedoxin disulfide. 2'-Deoxyribonucleoside diphosphate + Tryparedoxin disulfide + H2O <=> Ribonucleoside diphosphate + Tryparedoxin (R08363, EC 1.17.4.1). Catalysed by ribonucleoside-diphosphate reductase subunit M1: 123745558.
  Trypanothione => Trypanothione disulfide. 2'-Deoxyribonucleoside diphosphate + Trypanothione disulfide + H2O <=> Ribonucleoside diphosphate + Trypanothione (R08364, EC 1.17.4.1). Catalysed by ribonucleoside-diphosphate reductase subunit M1: 123745558.
  NADP+ => NADPH. Isocitrate + NADP+ <=> 2-Oxoglutarate + CO2 + NADPH + H+ (R00267, EC 1.1.1.42). Catalysed by isocitrate dehydrogenase: 123758244, Idh (123758315).
  NADP+ => NADPH. 6-Phospho-D-gluconate + NADP+ <=> D-Ribulose 5-phosphate + CO2 + NADPH + H+ (R01528, EC 1.1.1.44). Catalysed by 6-phosphogluconate dehydrogenase: Pgd (123746917).
  NADP+ => NADPH. beta-D-Glucose 6-phosphate + NADP+ <=> D-Glucono-1,5-lactone 6-phosphate + NADPH + H+ (R02736, EC 1.1.1.363, 1.1.1.49). Catalysed by glucose-6-phosphate 1-dehydrogenase: Zw (123773956).
  L-Ornithine => Putrescine. L-Ornithine <=> Putrescine + CO2 (R00670, EC 4.1.1.17). Catalysed by ornithine decarboxylase: 123762252.

Modules complete in this genome
  Glutathione biosynthesis, glutamate => glutathione (M00118)
